Organism: Capsella grandiflora
Source: PlantRegMap
Method: promoter scan with the factor's binding motif, no further support

Genes with the motif in their promoter (314):
Cagra.0003s0006, Cagra.0004s0025, Cagra.0050s0044, Cagra.0050s0106, Cagra.0050s0108, Cagra.0053s0027, Cagra.0056s0001, Cagra.0076s0003, Cagra.0084s0002, Cagra.0084s0058, Cagra.0094s0004, Cagra.0096s0018, Cagra.0104s0008, Cagra.0104s0017, Cagra.0114s0005, Cagra.0133s0095, Cagra.0147s0019, Cagra.0147s0057, Cagra.0210s0011, Cagra.0216s0024, Cagra.0239s0041, Cagra.0239s0054, Cagra.0248s0130, Cagra.0248s0131, Cagra.0255s0026,
Cagra.0268s0006, Cagra.0301s0113, Cagra.0380s0070, Cagra.0427s0003, Cagra.0434s0027, Cagra.0483s0021, Cagra.0483s0027, Cagra.0487s0019, Cagra.0493s0014, Cagra.0495s0027, Cagra.0537s0001, Cagra.0542s0042, Cagra.0542s0051, Cagra.0551s0020, Cagra.0566s0018, Cagra.0568s0112, Cagra.0568s0148, Cagra.0568s0242, Cagra.0575s0002, Cagra.0596s0011, Cagra.0596s0012, Cagra.0605s0062, Cagra.0605s0104, Cagra.0605s0105, Cagra.0618s0002,
Cagra.0622s0003, Cagra.0622s0004, Cagra.0628s0001, Cagra.0664s0046, Cagra.0683s0001, Cagra.0684s0037, Cagra.0690s0046, Cagra.0690s0047, Cagra.0698s0011, Cagra.0698s0012, Cagra.0698s0029, Cagra.0716s0039, Cagra.0716s0049, Cagra.0787s0007, Cagra.0799s0105, Cagra.0804s0004, Cagra.0812s0030, Cagra.0812s0031, Cagra.0824s0085, Cagra.0824s0086, Cagra.0824s0126, Cagra.0824s0127, Cagra.0860s0007, Cagra.0860s0029, Cagra.0891s0062,
Cagra.0897s0017, Cagra.0897s0037, Cagra.0897s0073, Cagra.0897s0086, Cagra.0897s0092, Cagra.0917s0036, Cagra.0917s0069, Cagra.0926s0011, Cagra.0926s0060, Cagra.0926s0096, Cagra.0926s0097, Cagra.0926s0118, Cagra.0932s0007, Cagra.0943s0006, Cagra.0946s0044, Cagra.10304s0008, Cagra.10399s0012, Cagra.10514s0001, Cagra.10514s0002, Cagra.1062s0020, Cagra.1062s0021, Cagra.1078s0020, Cagra.1085s0012, Cagra.1120s0004, Cagra.11216s0004,
Cagra.11694s0001, Cagra.1209s0007, Cagra.1211s0004, Cagra.1216s0021, Cagra.1225s0105, Cagra.1226s0005, Cagra.1226s0023, Cagra.1226s0035, Cagra.1226s0073, Cagra.1232s0017, Cagra.12385s0003, Cagra.1246s0004, Cagra.1268s0026, Cagra.1268s0055, Cagra.12893s0001, Cagra.1300s0003, Cagra.1310s0016, Cagra.13170s0002, Cagra.1361s0028, Cagra.1365s0057, Cagra.1365s0112, Cagra.13726s0004, Cagra.1383s0010, Cagra.1383s0012, Cagra.1383s0063,
Cagra.1390s0021, Cagra.1390s0026, Cagra.1390s0027, Cagra.13923s0002, Cagra.13960s0004, Cagra.1398s0039, Cagra.1399s0002, Cagra.14002s0004, Cagra.14044s0003, Cagra.1459s0001, Cagra.14740s0001, Cagra.14982s0007, Cagra.15036s0037, Cagra.1508s0002, Cagra.1508s0005, Cagra.1511s0003, Cagra.15158s0003, Cagra.1517s0007, Cagra.15225s0006, Cagra.1531s0001, Cagra.15542s0003, Cagra.15951s0001, Cagra.1626s0040, Cagra.1642s0079, Cagra.1642s0080,
Cagra.1671s0059, Cagra.1671s0158, Cagra.1671s0184, Cagra.1671s0200, Cagra.1671s0269, Cagra.1671s0288, Cagra.1671s0302, Cagra.1671s0338, Cagra.1671s0339, Cagra.1671s0360, Cagra.1671s0367, Cagra.1671s0368, Cagra.1681s0054, Cagra.1681s0055, Cagra.1696s0039, Cagra.1718s0020, Cagra.17504s0001, Cagra.1752s0003, Cagra.1752s0004, Cagra.17854s0001, Cagra.1822s0009, Cagra.1822s0034, Cagra.1822s0037, Cagra.1822s0040, Cagra.1822s0045,
Cagra.1822s0046, Cagra.1838s0042, Cagra.1838s0043, Cagra.1857s0001, Cagra.1884s0003, Cagra.1889s0010, Cagra.1914s0017, Cagra.1917s0005, Cagra.1981s0024, Cagra.1981s0025, Cagra.20943s0007, Cagra.2117s0042, Cagra.2129s0009, Cagra.2175s0018, Cagra.2175s0019, Cagra.2175s0043, Cagra.2231s0017, Cagra.2235s0017, Cagra.2238s0003, Cagra.2238s0012, Cagra.2238s0014, Cagra.2238s0060, Cagra.2240s0038, Cagra.2240s0039, Cagra.2248s0010,
Cagra.2248s0011, Cagra.2281s0026, Cagra.2324s0003, Cagra.2327s0001, Cagra.2337s0010, Cagra.2342s0001, Cagra.2346s0007, Cagra.2350s0036, Cagra.2350s0051, Cagra.2374s0062, Cagra.2418s0008, Cagra.2455s0007, Cagra.2471s0025, Cagra.24870s0001, Cagra.2495s0008, Cagra.2515s0039, Cagra.2519s0061, Cagra.2564s0023, Cagra.2600s0002, Cagra.2793s0009, Cagra.2858s0002, Cagra.2858s0003, Cagra.2864s0003, Cagra.2935s0006, Cagra.2968s0005,
Cagra.2991s0012, Cagra.3055s0001, Cagra.3132s0015, Cagra.3145s0008, Cagra.3166s0001, Cagra.3264s0008, Cagra.3285s0016, Cagra.3356s0023, Cagra.3366s0003, Cagra.3427s0004, Cagra.3467s0021, Cagra.3467s0035, Cagra.3474s0009, Cagra.3501s0043, Cagra.3514s0002, Cagra.3517s0016, Cagra.3545s0004, Cagra.3706s0043, Cagra.3706s0044, Cagra.3706s0046, Cagra.3706s0059, Cagra.3782s0022, Cagra.3930s0006, Cagra.3957s0023, Cagra.4003s0005,
Cagra.4006s0022, Cagra.4031s0046, Cagra.4082s0033, Cagra.4111s0008, Cagra.4137s0016, Cagra.4137s0031, Cagra.4153s0004, Cagra.4195s0008, Cagra.4205s0007, Cagra.4205s0019, Cagra.4240s0001, Cagra.4247s0024, Cagra.4268s0012, Cagra.4290s0012, Cagra.4331s0005, Cagra.4354s0018, Cagra.4395s0070, Cagra.4395s0184, Cagra.4396s0003, Cagra.4553s0013, Cagra.4622s0004, Cagra.4622s0010, Cagra.4627s0002, Cagra.4669s0005, Cagra.4909s0001,
Cagra.5118s0039, Cagra.5118s0040, Cagra.5224s0007, Cagra.5249s0021, Cagra.5414s0033, Cagra.5476s0001, Cagra.5575s0008, Cagra.5641s0029, Cagra.5641s0030, Cagra.5862s0012, Cagra.5996s0003, Cagra.6034s0001, Cagra.6034s0002, Cagra.6133s0034, Cagra.6160s0029, Cagra.6197s0016, Cagra.6296s0005, Cagra.6368s0004, Cagra.6372s0001, Cagra.6372s0008, Cagra.6624s0024, Cagra.6631s0001, Cagra.6677s0005, Cagra.6942s0010, Cagra.7035s0001,
Cagra.7079s0004, Cagra.7094s0020, Cagra.7127s0008, Cagra.7167s0007, Cagra.7220s0003, Cagra.7352s0004, Cagra.7793s0004, Cagra.7865s0004, Cagra.7999s0002, Cagra.8287s0005, Cagra.8436s0004, Cagra.8477s0014, Cagra.8967s0014, Cagra.9728s0001

Regulon: Cagra.16435s0012 targets
